Glycine biosynthesis in Pedobacter yulinensis

Class: Amino-acid biosynthesis. Proteins placed by automatic annotation (unreviewed entries).

Sub-pathway: glycine from L-serine
Step 1 of 1: glycine hydroxymethyltransferase (EC 2.1.2.1). Genes: glyA (C7T94_04865, A0A2T3HNP3)
  (6R)-5,10-methylene-5,6,7,8-tetrahydrofolate + glycine + H2O = (6S)-5,6,7,8-tetrahydrofolate + L-serine [RHEA:15481]
